# Protein homeostasis > ubiquitin-proteasome system > ubiquitin-fold protein conjugation > Cullin-based ubiquitylation complexes > CUL4-DDB1 E3 ubiquitin ligase complexes > substrate adaptor activities > substrate adaptor (OZS3)

Organism: Zoysia japonica ssp. nagirizaki
Source: MapMan bin assignment (PLAZA 5.0)

Genes assigned to this bin (1):
- Zjn_sc00020.1.g05780.1.sm.mkhc

Identifier: 19.2.2.8.3.4.1
Parent bin: Protein homeostasis > ubiquitin-proteasome system > ubiquitin-fold protein conjugation > Cullin-based ubiquitylation complexes > CUL4-DDB1 E3 ubiquitin ligase complexes > substrate adaptor activities
